# Hydrogenophaga taeniospiralis LT2

Carbohydrate-active enzymes of this genome, by CAZy family (locus or protein name [GenBank protein]).
Taxonomy ID: 65656
Lineage: cellular organisms; Bacteria; Pseudomonadati; Pseudomonadota; Betaproteobacteria; Burkholderiales; Comamonadaceae; Hydrogenophaga
Glycoside Hydrolases (GH) in 27 proteins; GlycosylTransferases (GT) in 52 proteins; Polysaccharide Lyases (PL) in 1 proteins; Carbohydrate Esterases (CE) in 4 proteins; Carbohydrate-Binding Modules (CBM) in 5 proteins

GH3
  KI616_19920 (NagZ) [UCU93062.1]
GH13
  KI616_16865 [UCU92505.1]
GH15
  KI616_22950 [UCU93586.1]
GH16
  KI616_26175 [UCU94182.1]
GH19
  KI616_19305 [UCU92950.1]
GH23
  KI616_22405 [UCU97175.1]
  KI616_10590 [UCU96250.1]
  KI616_16355 [UCU92412.1]
  KI616_22915 [UCU97184.1]
  KI616_06655 [UCU95521.1]
GH23+CBM50
  KI616_11745 [UCU96452.1]
GH24
  KI616_17835 [UCU97093.1]
GH73
  KI616_06015 (FlgJ) [UCU95412.1]
GH77
  KI616_23125 (MalQ) [UCU93618.1]
GH88
  KI616_03425 [UCU94945.1]
GH102
  KI616_26255 [UCU94198.1]
GH103
  KI616_18375 [UCU92780.1]
  KI616_17305 (MltB) [UCU97085.1]
GH104
  KI616_22790 [UCU93558.1]
GH171
  KI616_13830 [UCU96840.1]
GH186
  KI616_04535 [UCU96918.1]
GHnc
  KI616_12130 [UCU96524.1]
  KI616_13445 (MltG) [UCU97036.1]
GT2
  KI616_15140 [UCU92198.1]
  KI616_15265 [UCU92221.1]
  KI616_10455 [UCU96224.1]
  KI616_08840 [UCU95927.1]
  KI616_25785 (fragment) [UCU94106.1]
  KI616_08655 [UCU95894.1]
  KI616_14300 [UCU97049.1]
  KI616_04530 (MdoH) [UCU95139.1]
  KI616_08735 [UCU95908.1]
  KI616_05495 [UCU95314.1]
  KI616_08860 [UCU95931.1]
  KI616_08355 [UCU95837.1]
  KI616_01785 [UCU94639.1]
  KI616_25920 [UCU94132.1]
  KI616_15235 [UCU97059.1]
  KI616_26135 [UCU94174.1]
GT2+GT2
  KI616_08745 (fragment) [UCU96976.1]
GT4
  KI616_15215 (fragment) [UCU92213.1]
  KI616_12965 [UCU96677.1]
  KI616_08675 [UCU95897.1]
  KI616_08695 [UCU96975.1]
  KI616_08665 [UCU95895.1]
  KI616_26155 [UCU94178.1]
  KI616_08750 [UCU95910.1]
  KI616_13765 [UCU96827.1]
  KI616_08825 [UCU95924.1]
  KI616_16520 [UCU92442.1]
  KI616_08690 [UCU95900.1]
  KI616_07175 [UCU95617.1]
  KI616_08785 [UCU95916.1]
  KI616_08680 [UCU95898.1]
GT5
  KI616_23135 (GlgA) [UCU93620.1]
GT19
  KI616_11345 (LpxB) [UCU96378.1]
GT20
  KI616_22960 (OtsA) [UCU93588.1]
GT28
  KI616_16540 [UCU92446.1]
  KI616_04320 (MurG) [UCU95100.1]
GT30
  KI616_08360 [UCU95838.1]
GT32
  KI616_26010 [UCU94149.1]
GT35
  KI616_23140 [UCU93621.1]
GT51
  KI616_04380 [UCU95111.1]
  KI616_06305 [UCU95464.1]
  KI616_17235 [UCU92570.1]
GT84+GH189+GH94
  KI616_18495 [UCU97100.1]
GT104
  KI616_16225 (EarP) [UCU92388.1]
GT119
  KI616_04315 (FtsW) [UCU96914.1]
  KI616_04400 (RodA) [UCU95115.1]
GT121
  KI616_08350 [UCU95836.1]
GT140
  KI616_05935 [UCU95398.1]
GTnc
  KI616_14305 [UCU92052.1]
  KI616_15270 [UCU92222.1]
  KI616_21395 [UCU93323.1]
  KI616_26015 [UCU94150.1]
PLnc
  KI616_26145 [UCU94176.1]
CE4
  KI616_21370 (PuuE) [UCU93318.1]
  KI616_10410 [UCU96216.1]
CE11
  KI616_04350 [UCU95106.1]
CEnc
  KI616_12595 [UCU96610.1]
CBM48+GH13
  KI616_23120 (GlgX) [UCU93617.1]
  KI616_23115 (GlgB) [UCU93616.1]
CBM50
  KI616_14855 [UCU92152.1]
  KI616_25950 [UCU94137.1]